Organism: Aquilegia oxysepala
Source: MapMan bin assignment (PLAZA 5.0)

Genes assigned to this bin (9):
Aqoxy2G00273, Aqoxy2G00697, Aqoxy2G03636, Aqoxy5G00236, Aqoxy5G00237, Aqoxy5G00238, Aqoxy5G04115, Aqoxy6G01526, Aqoxy6G01550

MapMan bin: Nutrient uptake > phosphorus assimilation > phosphate uptake > phosphate transporter (PHT1)
Identifier: 25.3.2.1
Parent bin: Nutrient uptake > phosphorus assimilation > phosphate uptake
